One subsystem of EMBL GEMs Morganella psychrotolerans GCSL P101, a genome-scale metabolic model of Morganella psychrotolerans GCSL P101: 226 reactions and 110 genes (part 2 of 2).
The model file names no subsystems; reactions are grouped by the subsystem or pathway that their identifiers have in BiGG, VMH, KEGG or MetaCyc, so a group may be only a fragment of its pathway.

- H+ [periplasm] + L-Leucine [periplasm] <=> H+ [cytosol] + L-Leucine [cytosol]. L-leucine reversible transport via proton symport (periplasm), encoded by brnQ [WP_067369894_1].
- H+ [periplasm] + Lipoate [periplasm] => H+ [cytosol] + Lipoate [cytosol]. Lipoate transport via proton symport (periplasm), no gene assigned.
- H+ [periplasm] + L-Lactate [periplasm] <=> H+ [cytosol] + L-Lactate [cytosol]. L-lactate reversible transport via proton symport (periplasm), encoded by ABD043_RS14550 [WP_067367652_1].
- 3 H+ [periplasm] + L-Malate [periplasm] => 3 H+ [cytosol] + L-Malate [cytosol]. Malate transport via proton symport (3 H) (periplasm), encoded by ABD043_RS11340 [WP_067366601_1] or ABD043_RS11765 [WP_067366831_1].
- Melibiose [cytosol] + H+ [periplasm] => H+ [cytosol] + Melibiose [periplasm]. Melibiose transport in via antiport (periplasm), encoded by ABD043_RS05255 [WP_067362287_1].
- Methanol [periplasm] <=> Methanol [cytosol]. Methanol reversible transport via diffusion (periplasm), spontaneous (no gene).
- ATP [cytosol] + H2O [cytosol] + L-Methionine [periplasm] => ADP [cytosol] + H+ [cytosol] + L-Methionine [cytosol] + Phosphate [cytosol]. L-methionine transport via ABC system (periplasm), no gene assigned.
- ATP [cytosol] + H2O [cytosol] + L-Methionine Sulfoxide [periplasm] => ADP [cytosol] + H+ [cytosol] + L-Methionine Sulfoxide [cytosol] + Phosphate [cytosol]. L-methionine S-oxide transport via ABC system (periplasm), no gene assigned.
- H+ [periplasm] + Mn2+ [periplasm] => H+ [cytosol] + Mn2+ [cytosol]. Manganese (Mn+2) transport in via proton symport (periplasm), no gene assigned.
- Nitrogen [periplasm] <=> Nitrogen [cytosol]. Nitrogen exchange, diffusion (periplasm), no gene assigned.
- H+ [periplasm] + Nicotinate [periplasm] => H+ [cytosol] + Nicotinate [cytosol]. Nicotinic acid transport via proton symport  periplasm, no gene assigned.
- NMN [periplasm] => NMN [cytosol]. NMN permease (periplasm), encoded by WP_067364473.1.
- 2 H+ [periplasm] + Oxaloacetate [periplasm] => 2 H+ [cytosol] + Oxaloacetate [cytosol]. Oxaloacetate transport via proton symport 2 H  periplasm, encoded by WP_082970638.1.
- ATP [cytosol] + H2O [cytosol] + 1,2-didodecanoyl-sn-glycerol 3-phosphate [cytosol] => ADP [cytosol] + H+ [cytosol] + Phosphate [cytosol] + 1,2-didodecanoyl-sn-glycerol 3-phosphate [periplasm]. Phosphatidate transport via ABC system (n-C12:0, periplasm), encoded by ABD043_RS09545 [WP_067365541_1].
- ATP [cytosol] + H2O [cytosol] + 1,2-ditetradecanoyl-sn-glycerol 3-phosphate [cytosol] => ADP [cytosol] + H+ [cytosol] + Phosphate [cytosol] + 1,2-ditetradecanoyl-sn-glycerol 3-phosphate [periplasm]. Phosphatidate transport via ABC system (n-C14:0, periplasm), encoded by ABD043_RS09545 [WP_067365541_1].
- ATP [cytosol] + H2O [cytosol] + 1,2-ditetradec-7-enoyl-sn-glycerol 3-phosphate [cytosol] => ADP [cytosol] + H+ [cytosol] + Phosphate [cytosol] + 1,2-ditetradec-7-enoyl-sn-glycerol 3-phosphate [periplasm]. Phosphatidate transport via ABC system (n-C14:1, periplasm), encoded by ABD043_RS09545 [WP_067365541_1].
- ATP [cytosol] + H2O [cytosol] + 1,2-dihexadecanoyl-sn-glycerol 3-phosphate [cytosol] => ADP [cytosol] + H+ [cytosol] + Phosphate [cytosol] + 1,2-dihexadecanoyl-sn-glycerol 3-phosphate [periplasm]. Phosphatidate transport via ABC system (n-C16:0, periplasm), encoded by ABD043_RS09545 [WP_067365541_1].
- ATP [cytosol] + H2O [cytosol] + 1,2-dihexadec-9-enoyl-sn-glycerol 3-phosphate [cytosol] => ADP [cytosol] + H+ [cytosol] + Phosphate [cytosol] + 1,2-dihexadec-9-enoyl-sn-glycerol 3-phosphate [periplasm]. Phosphatidate transport via ABC system (n-C16:1, periplasm), encoded by ABD043_RS09545 [WP_067365541_1].
- ATP [cytosol] + H2O [cytosol] + 1,2-dioctadecanoyl-sn-glycerol 3-phosphate [cytosol] => ADP [cytosol] + H+ [cytosol] + Phosphate [cytosol] + 1,2-dioctadecanoyl-sn-glycerol 3-phosphate [periplasm]. Phosphatidate transport via ABC system (n-C18:0, periplasm), encoded by ABD043_RS09545 [WP_067365541_1].
- ATP [cytosol] + H2O [cytosol] + 1,2-dioctadec-11-enoyl-sn-glycerol 3-phosphate [cytosol] => ADP [cytosol] + H+ [cytosol] + Phosphate [cytosol] + 1,2-dioctadec-11-enoyl-sn-glycerol 3-phosphate [periplasm]. Phosphatidate transport via ABC system (n-C18:1, periplasm), encoded by ABD043_RS09545 [WP_067365541_1].
- Sodium [periplasm] + Phenylacetic acid [periplasm] <=> Sodium [cytosol] + Phenylacetic acid [cytosol]. Phenylacetic acid transport via sodium symport MSF, no gene assigned.
- ATP [cytosol] + H2O [cytosol] + Phosphatidylethanolamine (didodecanoyl, n-C12:0) [cytosol] => ADP [cytosol] + H+ [cytosol] + Phosphate [cytosol] + Phosphatidylethanolamine (didodecanoyl, n-C12:0) [periplasm]. Phosphatidylethanolamine transport via ABC system (n-C12:0, periplasm), encoded by ABD043_RS09545 [WP_067365541_1] or WP_082970532.1.
- ATP [cytosol] + H2O [cytosol] + Phosphatidylethanolamine (ditetradecanoyl, n-C14:0) [cytosol] => ADP [cytosol] + H+ [cytosol] + Phosphate [cytosol] + Phosphatidylethanolamine (ditetradecanoyl, n-C14:0) [periplasm]. Phosphatidylethanolamine transport via ABC system (n-C14:0, periplasm), encoded by ABD043_RS09545 [WP_067365541_1].
- ATP [cytosol] + H2O [cytosol] + Phosphatidylethanolamine (ditetradec-7-enoyl, n-C14:1) [cytosol] => ADP [cytosol] + H+ [cytosol] + Phosphate [cytosol] + Phosphatidylethanolamine (ditetradec-7-enoyl, n-C14:1) [periplasm]. Phosphatidylethanolamine transport via ABC system (n-C14:1, periplasm), encoded by ABD043_RS09545 [WP_067365541_1].
- ATP [cytosol] + H2O [cytosol] + Phosphatidylethanolamine (dihexadecanoyl, n-C16:0) [cytosol] => ADP [cytosol] + H+ [cytosol] + Phosphate [cytosol] + Phosphatidylethanolamine (dihexadecanoyl, n-C16:0) [periplasm]. Phosphatidylethanolamine transport via ABC system (n-C16:0, periplasm), encoded by ABD043_RS09545 [WP_067365541_1] or WP_082970532.1.
- ATP [cytosol] + H2O [cytosol] + Phosphatidylethanolamine (dihexadec-9enoyl, n-C16:1) [cytosol] => ADP [cytosol] + H+ [cytosol] + Phosphate [cytosol] + Phosphatidylethanolamine (dihexadec-9enoyl, n-C16:1) [periplasm]. Phosphatidylethanolamine transport via ABC system (n-C16:1, periplasm), encoded by ABD043_RS09545 [WP_067365541_1] or WP_082970532.1.
- ATP [cytosol] + H2O [cytosol] + Phosphatidylethanolamine (dioctadecanoyl, n-C18:0) [cytosol] => ADP [cytosol] + H+ [cytosol] + Phosphate [cytosol] + Phosphatidylethanolamine (dioctadecanoyl, n-C18:0) [periplasm]. Phosphatidylethanolamine transport via ABC system (n-C18:0, periplasm), encoded by ABD043_RS09545 [WP_067365541_1] or WP_082970532.1.
- ATP [cytosol] + H2O [cytosol] + Phosphatidylethanolamine (dioctadec-11-enoyl, n-C18:1) [cytosol] => ADP [cytosol] + H+ [cytosol] + Phosphate [cytosol] + Phosphatidylethanolamine (dioctadec-11-enoyl, n-C18:1) [periplasm]. Phosphatidylethanolamine transport via ABC system (n-C18:1, periplasm), encoded by ABD043_RS09545 [WP_067365541_1] or WP_082970532.1.
- Phosphate [cytosol] + Phosphoenolpyruvate [periplasm] => Phosphoenolpyruvate [cytosol] + Phosphate [periplasm]. Phosphoenolpyruvate phosphate antiporter periplasm, encoded by pgtP [WP_067366513_1].
- Phosphoenolpyruvate [cytosol] + N-Acetyl-D-glucosamine [periplasm] => N-Acetyl-D-glucosamine 6-phosphate [cytosol] + Pyruvate [cytosol]. N-Acetyl-D-glucosamine transport via PEP:Pyr PTS  (periplasm), encoded by ptsH [WP_067360856_1] and nagE [WP_067370232_1].
- Phosphoenolpyruvate [cytosol] + N-Acetyl-D-mannosamine [periplasm] => N-Acetyl-D-mannosamine 6-phosphate [cytosol] + Pyruvate [cytosol]. N-acetyl-D-mannosamine transport via PTS  (periplasm), encoded by (ptsH [WP_067360856_1] and WP_067362876.1 and ABD043_RS03980 [WP_067362879_1] and ABD043_RS03975 [WP_067362881_1]) or (ptsH [WP_067360856_1] and WP_067362876.1 and ABD043_RS03980 [WP_067362879_1] and ABD043_RS03975 [WP_067362881_1] and ptsP [WP_067369367_1]).
- Phosphoenolpyruvate [cytosol] + N,N'-diacetylchitobiose [periplasm] => Diacetylchitobiose-6-phosphate [cytosol] + Pyruvate [cytosol]. Chitobiose transport via PEP:Pyr PTS (periplasm), encoded by ptsP [WP_067369367_1].
- Phosphoenolpyruvate [cytosol] + D-Fructose [periplasm] => D-Fructose 6-phosphate [cytosol] + Pyruvate [cytosol]. Fructose transport via PEP:Pyr PTS (f6p generating) (periplasm), encoded by (ptsH [WP_067360856_1] and WP_067362876.1 and ABD043_RS03980 [WP_067362879_1] and ABD043_RS03975 [WP_067362881_1]) or (ptsH [WP_067360856_1] and WP_067362876.1 and ABD043_RS03980 [WP_067362879_1] and ABD043_RS03975 [WP_067362881_1] and ptsP [WP_067369367_1]).
- Phosphoenolpyruvate [cytosol] + Galactitol [periplasm] => Galactitol 1-phosphate [cytosol] + Pyruvate [cytosol]. Galactitol transport via PEP:Pyr PTS (periplasm), no gene assigned.
- Phosphoenolpyruvate [cytosol] + D-Glucosamine [periplasm] => D-Glucosamine 6-phosphate [cytosol] + Pyruvate [cytosol]. D-glucosamine transport via PEP:Pyr PTS (periplasm), encoded by (ptsH [WP_067360856_1] and WP_067362876.1 and ABD043_RS03980 [WP_067362879_1] and ABD043_RS03975 [WP_067362881_1]) or (ptsH [WP_067360856_1] and WP_067362876.1 and ABD043_RS03980 [WP_067362879_1] and ABD043_RS03975 [WP_067362881_1] and ptsP [WP_067369367_1]).
- Phosphoenolpyruvate [cytosol] + D-Glucose [periplasm] => D-Glucose 6-phosphate [cytosol] + Pyruvate [cytosol]. D-glucose transport via PEP:Pyr PTS (periplasm), encoded by (crr [WP_067360852_1] and ptsH [WP_067360856_1]) or (crr [WP_067360852_1] and ptsH [WP_067360856_1] and malX [WP_067362476_1] and ptsP [WP_067369367_1]) or (ptsH [WP_067360856_1] and WP_067362876.1 and ABD043_RS03980 [WP_067362879_1] and ABD043_RS03975 [WP_067362881_1]) or (ptsH [WP_067360856_1] and WP_067362876.1 and ABD043_RS03980 [WP_067362879_1] and ABD043_RS03975 [WP_067362881_1] and ptsP [WP_067369367_1]).
- Phosphoenolpyruvate [cytosol] + D-Mannose [periplasm] => D-Mannose 6-phosphate [cytosol] + Pyruvate [cytosol]. D-mannose transport via PEP:Pyr PTS (periplasm), encoded by (ptsH [WP_067360856_1] and WP_067362876.1 and ABD043_RS03980 [WP_067362879_1] and ABD043_RS03975 [WP_067362881_1]) or (ptsH [WP_067360856_1] and WP_067362876.1 and ABD043_RS03980 [WP_067362879_1] and ABD043_RS03975 [WP_067362881_1] and ptsP [WP_067369367_1]).
- ATP [cytosol] + H2O [cytosol] + Phosphatidylglycerol (didodecanoyl, n-C12:0) [cytosol] => ADP [cytosol] + H+ [cytosol] + Phosphate [cytosol] + Phosphatidylglycerol (didodecanoyl, n-C12:0) [periplasm]. Phosphatidylglycerol transport via ABC system (n-C12:0, periplasm), encoded by ABD043_RS09545 [WP_067365541_1].
- ATP [cytosol] + H2O [cytosol] + Phosphatidylglycerol (ditetradecanoyl, n-C14:0) [cytosol] => ADP [cytosol] + H+ [cytosol] + Phosphate [cytosol] + Phosphatidylglycerol (ditetradecanoyl, n-C14:0) [periplasm]. Phosphatidylglycerol transport via ABC system (n-C14:0, periplasm), encoded by ABD043_RS09545 [WP_067365541_1].
- ATP [cytosol] + H2O [cytosol] + Phosphatidylglycerol (ditetradec-7-enoyl, n-C14:1) [cytosol] => ADP [cytosol] + H+ [cytosol] + Phosphate [cytosol] + Phosphatidylglycerol (ditetradec-7-enoyl, n-C14:1) [periplasm]. Phosphatidylglycerol transport via ABC system (n-C14:1, periplasm), encoded by ABD043_RS09545 [WP_067365541_1].
- ATP [cytosol] + H2O [cytosol] + Phosphatidylglycerol (dihexadecanoyl, n-C16:0) [cytosol] => ADP [cytosol] + H+ [cytosol] + Phosphate [cytosol] + Phosphatidylglycerol (dihexadecanoyl, n-C16:0) [periplasm]. Phosphatidylglycerol transport via ABC system (n-C16:0, periplasm), encoded by ABD043_RS09545 [WP_067365541_1].
- ATP [cytosol] + H2O [cytosol] + Phosphatidylglycerol (dihexadec-9-enoyl, n-C16:1) [cytosol] => ADP [cytosol] + H+ [cytosol] + Phosphate [cytosol] + Phosphatidylglycerol (dihexadec-9-enoyl, n-C16:1) [periplasm]. Phosphatidylglycerol transport via ABC system (n-C16:1, periplasm), encoded by ABD043_RS09545 [WP_067365541_1].
- ATP [cytosol] + H2O [cytosol] + Phosphatidylglycerol (dioctadecanoyl, n-C18:0) [cytosol] => ADP [cytosol] + H+ [cytosol] + Phosphate [cytosol] + Phosphatidylglycerol (dioctadecanoyl, n-C18:0) [periplasm]. Phosphatidylglycerol transport via ABC system (n-C18:0, periplasm), encoded by ABD043_RS09545 [WP_067365541_1].
- ATP [cytosol] + H2O [cytosol] + Phosphatidylglycerol (dioctadec-11-enoyl, n-C18:1) [cytosol] => ADP [cytosol] + H+ [cytosol] + Phosphate [cytosol] + Phosphatidylglycerol (dioctadec-11-enoyl, n-C18:1) [periplasm]. Phosphatidylglycerol transport via ABC system (n-C18:1, periplasm), encoded by ABD043_RS09545 [WP_067365541_1].
- ATP [cytosol] + H2O [cytosol] + Phosphatidylglycerophosphate (didodecanoyl, n-C12:0) [cytosol] => ADP [cytosol] + H+ [cytosol] + Phosphate [cytosol] + Phosphatidylglycerophosphate (didodecanoyl, n-C12:0) [periplasm]. Phosphatidylglycerophosphate transport via ABC system (n-C12:0, periplasm), encoded by ABD043_RS09545 [WP_067365541_1] or WP_082970532.1.
- ATP [cytosol] + H2O [cytosol] + Phosphatidylglycerophosphate (ditetradecanoyl, n-C14:0) [cytosol] => ADP [cytosol] + H+ [cytosol] + Phosphate [cytosol] + Phosphatidylglycerophosphate (ditetradecanoyl, n-C14:0) [periplasm]. Phosphatidylglycerophosphate transport via ABC system (n-C14:0, periplasm), encoded by ABD043_RS09545 [WP_067365541_1].
- ATP [cytosol] + H2O [cytosol] + Phosphatidylglycerophosphate (ditetradec-7-enoyl, n-C14:1) [cytosol] => ADP [cytosol] + H+ [cytosol] + Phosphate [cytosol] + Phosphatidylglycerophosphate (ditetradec-7-enoyl, n-C14:1) [periplasm]. Phosphatidylglycerophosphate transport via ABC system (n-C14:1, periplasm), encoded by ABD043_RS09545 [WP_067365541_1].
- ATP [cytosol] + H2O [cytosol] + Phosphatidylglycerophosphate (dihexadecanoyl, n-C16:0) [cytosol] => ADP [cytosol] + H+ [cytosol] + Phosphate [cytosol] + Phosphatidylglycerophosphate (dihexadecanoyl, n-C16:0) [periplasm]. Phosphatidylglycerophosphate transport via ABC system (n-C16:0, periplasm), encoded by ABD043_RS09545 [WP_067365541_1] or WP_082970532.1.
- ATP [cytosol] + H2O [cytosol] + Phosphatidylglycerophosphate (dihexadec-9-enoyl, n-C16:1) [cytosol] => ADP [cytosol] + H+ [cytosol] + Phosphate [cytosol] + Phosphatidylglycerophosphate (dihexadec-9-enoyl, n-C16:1) [periplasm]. Phosphatidylglycerophosphate transport via ABC system (n-C16:1, periplasm), encoded by ABD043_RS09545 [WP_067365541_1] or WP_082970532.1.
- ATP [cytosol] + H2O [cytosol] + Phosphatidylglycerophosphate (dioctadecanoyl, n-C18:0) [cytosol] => ADP [cytosol] + H+ [cytosol] + Phosphate [cytosol] + Phosphatidylglycerophosphate (dioctadecanoyl, n-C18:0) [periplasm]. Phosphatidylglycerophosphate transport via ABC system (n-C18:0, periplasm), encoded by ABD043_RS09545 [WP_067365541_1] or WP_082970532.1.
- ATP [cytosol] + H2O [cytosol] + Phosphatidylglycerophosphate (dioctadec-11-enoyl, n-C18:1) [cytosol] => ADP [cytosol] + H+ [cytosol] + Phosphate [cytosol] + Phosphatidylglycerophosphate (dioctadec-11-enoyl, n-C18:1) [periplasm]. Phosphatidylglycerophosphate transport via ABC system (n-C18:1, periplasm), encoded by ABD043_RS09545 [WP_067365541_1] or WP_082970532.1.
- H+ [periplasm] + L-Phenylalanine [periplasm] <=> H+ [cytosol] + L-Phenylalanine [cytosol]. L-phenylalanine reversible transport via proton symport (periplasm), encoded by yddG [WP_067361938_1] or ABD043_RS02960 [WP_067364793_1].
- Propanal [cytosol] <=> Propanal [periplasm]. Propanal transport via channel (periplasm), no gene assigned.
- Sodium [periplasm] + Propionate (n-C3:0) [periplasm] => Sodium [cytosol] + Propionate (n-C3:0) [cytosol]. Na+/Propionate symporter (periplasm), encoded by WP_082970560.1.
- H+ [periplasm] + Phenylpropanoate [periplasm] <=> H+ [cytosol] + Phenylpropanoate [cytosol]. 3-phenylpropionate transport via proton symport, reversible (periplasm), no gene assigned.
- ATP [cytosol] + H2O [cytosol] + L-Proline [periplasm] => ADP [cytosol] + H+ [cytosol] + Phosphate [cytosol] + L-Proline [cytosol]. L-proline transport via ABC system (periplasm), encoded by (ABD043_RS00815 [WP_067364385_1] and proX [WP_067370099_1] and proW [WP_067370101_1]) or (mlaF [WP_067366942_1] and proX [WP_067370099_1] and proW [WP_067370101_1]).
- H+ [periplasm] + L-Proline [periplasm] <=> H+ [cytosol] + L-Proline [cytosol]. L-proline reversible transport via proton symport (periplasm), encoded by proP [WP_067368607_1] or ABD043_RS16415 [WP_067369477_1].
- ATP [cytosol] + H2O [cytosol] + L-Prolinylglycine [periplasm] => ADP [cytosol] + H+ [cytosol] + Phosphate [cytosol] + L-Prolinylglycine [cytosol]. L-Prolinylglycine (Pro-Gly) transport via ABC system (periplasm), encoded by sapF [WP_067363008_1] and dppB [WP_067368777_1] and dppC [WP_067368784_1] and dppD [WP_067368787_1] and dppA [WP_067368933_1].
- Sodium [periplasm] + L-Proline [periplasm] => Sodium [cytosol] + L-Proline [cytosol]. Na+/Proline-L symporter (periplasm), encoded by WP_082970560.1.
- ATP [cytosol] + H2O [cytosol] + Putrescine [periplasm] => ADP [cytosol] + H+ [cytosol] + Phosphate [cytosol] + Putrescine [cytosol]. Putrescine transport via ABC system (periplasm) (EC 3.6.3.31), encoded by potA [WP_067366362_1] and potB [WP_067366365_1] and potC [WP_067366368_1] and potD [WP_067366371_1].
- Ornithine [cytosol] + Putrescine [periplasm] <=> Putrescine [cytosol] + Ornithine [periplasm]. Putrescine/ornithine antiporter (periplasm), encoded by potE [WP_067366856_1].
- H+ [periplasm] + Putrescine [periplasm] => H+ [cytosol] + Putrescine [cytosol]. Putrescine transport in via proton symport, encoded by ABD043_RS07640 [WP_067361073_1] or potE [WP_067366856_1].
- Pyridoxamine [periplasm] => Pyridoxamine [cytosol]. Pyridoxamine import, no gene assigned.
- ATP [cytosol] + H2O [cytosol] + D-Ribose [periplasm] => ADP [cytosol] + H+ [cytosol] + Phosphate [cytosol] + D-Ribose [cytosol]. D-ribose transport via ABC system (periplasm) (EC 3.6.3.17), encoded by WP_082970586.1 or (rbsB [WP_067368951_1] and rbsC [WP_067368953_1] and rbsA [WP_067368955_1] and rbsD [WP_067368957_1]).
- ATP [cytosol] + H2O [cytosol] + Salmochelin-S4 [cytosol] => ADP [cytosol] + H+ [cytosol] + Phosphate [cytosol] + Salmochelin-S4 [periplasm]. Salmochelin S4 transport via ABC system periplasm, encoded by WP_067365567.1.
- H+ [periplasm] + L-Serine [periplasm] <=> H+ [cytosol] + L-Serine [cytosol]. L-serine reversible transport via proton symport (periplasm), encoded by tdcC [WP_067360913_1] or ABD043_RS01165 [WP_067364218_1] or ABD043_RS15705 [WP_067368596_1].
- H+ [periplasm] + Shikimate [periplasm] => H+ [cytosol] + Shikimate [cytosol]. Shikimate transport in via proton symport (periplasm), no gene assigned.
- 3 H+ [periplasm] + D-tartrate [periplasm] => 3 H+ [cytosol] + D-tartrate [cytosol]. D-tartrate transport via proton symport (3 H) (periplasm), encoded by ABD043_RS11765 [WP_067366831_1].
- ATP [cytosol] + H2O [cytosol] + Taurine [periplasm] => ADP [cytosol] + H+ [cytosol] + Phosphate [cytosol] + Taurine [cytosol]. Taurine transport via ABC system (periplasm) (EC 3.6.3.36), no gene assigned.
- ATP [cytosol] + H2O [cytosol] + Thiamin [periplasm] => ADP [cytosol] + H+ [cytosol] + Phosphate [cytosol] + Thiamin [cytosol]. Thiamine transport via ABC system (periplasm), no gene assigned.
- H+ [periplasm] + Thymidine [periplasm] <=> H+ [cytosol] + Thymidine [cytosol]. Thymidine transport in via proton symport (periplasm), encoded by ABD043_RS14585 [WP_067367630_1].
- Thymine [cytosol] + H+ [periplasm] => H+ [cytosol] + Thymine [periplasm]. Thymine transport out via proton antiport (periplasm), no gene assigned.
- H+ [periplasm] + L-Tryptophan [periplasm] <=> H+ [cytosol] + L-Tryptophan [cytosol]. L-tryptophan reversible transport via proton symport (periplasm), encoded by ABD043_RS08210 [WP_067360824_1] or mtr [WP_067361040_1] or yddG [WP_067361938_1] or ABD043_RS02960 [WP_067364793_1] or mtr [WP_067367896_1].
- H+ [periplasm] + L-Tyrosine [periplasm] <=> H+ [cytosol] + L-Tyrosine [cytosol]. L-tyrosine reversible transport via proton symport (periplasm), encoded by tyrP [WP_067361711_1] or yddG [WP_067361938_1] or ABD043_RS02960 [WP_067364793_1].
- H+ [periplasm] + 4-Hydroxybenzoate [periplasm] <=> 4-Hydroxybenzoate [cytosol] + H+ [cytosol]. UHBZ1t LPAREN pp RPAREN, encoded by ABD043_RS05455 [WP_067362178_1].
- H+ [periplasm] + Uracil [periplasm] => H+ [cytosol] + Uracil [cytosol]. Uracil transport in via proton symport (periplasm), encoded by uraA [WP_067363322_1].
- Urea [periplasm] <=> Urea [cytosol]. Urea transport via facilitate diffusion (periplasm), encoded by ABD043_RS17650 [WP_067369230_1] or yut [WP_067369668_1].
- H+ [periplasm] + Uridine [periplasm] <=> H+ [cytosol] + Uridine [cytosol]. Uridine transport in via proton symport (periplasm), encoded by ABD043_RS14585 [WP_067367630_1].
- ATP [cytosol] + H2O [cytosol] + L-Valine [periplasm] => ADP [cytosol] + H+ [cytosol] + Phosphate [cytosol] + L-Valine [cytosol]. L-valine transport via ABC system (periplasm), encoded by WP_067366787.1 and livH [WP_067366790_1] and ABD043_RS11705 [WP_067366793_1] and livG [WP_067366796_1] and livF [WP_067366799_1].
- H+ [periplasm] + L-Valine [periplasm] <=> H+ [cytosol] + L-Valine [cytosol]. L-valine reversible transport via proton symport (periplasm), encoded by brnQ [WP_067369894_1].
- H+ [periplasm] + Xanthine [periplasm] => H+ [cytosol] + Xanthine [cytosol]. Xanthine transport in via proton symport (periplasm), encoded by ABD043_RS09335 [WP_067365156_1].
- H+ [periplasm] + Xanthosine [periplasm] <=> H+ [cytosol] + Xanthosine [cytosol]. Xanthosine transport via proton symport (periplasm), encoded by ABD043_RS14585 [WP_067367630_1].
- H+ [periplasm] + D-Xylose [periplasm] => H+ [cytosol] + D-Xylose [cytosol]. D-xylose transport in via proton symport (periplasm), no gene assigned.
- ATP [cytosol] + H2O [cytosol] + L-Arginine [periplasm] => ADP [cytosol] + L-Arginine [cytosol] + H+ [cytosol] + Phosphate [cytosol]. L-arginine transport via ABC system (periplasm) (EC 3.6.3.21), encoded by artP [WP_067364196_1] and artJ [WP_067364197_1] and artQ [WP_067364201_1] and artM [WP_067364954_1].
- Agmatine [cytosol] + L-Arginine [periplasm] <=> L-Arginine [cytosol] + Agmatine [periplasm]. Arginine/agmatine antiport (periplasm), encoded by hdcC [WP_067366483_1].
- L-Arginine [cytosol] + H+ [periplasm] => H+ [cytosol] + L-Arginine [periplasm]. L-arginine transport out via proton antiport (cytoplasm to periplasm), encoded by argO [WP_067360582_1].
- H+ [periplasm] + D Arabinose [periplasm] => H+ [cytosol] + D Arabinose [cytosol]. D-arabinose transport via proton symport (periplasm), encoded by ABD043_RS10330 [WP_067366125_1].
- H+ [periplasm] + D Arabinose [cytosol] => H+ [cytosol] + D Arabinose [periplasm]. D-arabinose transport via proton antiport (periplasm), encoded by cra [WP_067360487_1] or ABD043_RS05255 [WP_067362287_1].
- Formate [periplasm] + H+ [periplasm] => Formate [cytosol] + H+ [cytosol]. Formate transport via proton symport (uptake only, periplasm), encoded by focA [WP_067364146_1].
- Formate [cytosol] => Formate [periplasm]. Formate transport via diffusion (cytoplasm to periplasm), encoded by focA [WP_067364146_1].
- H+ [cytosol] + Indole [cytosol] => H+ [periplasm] + Indole [periplasm]. Indole transport via proton symport, irreversible (periplasm), encoded by ABD043_RS12915 [WP_067369776_1] or (ABD043_RS12915 [WP_067369776_1] and WP_082970799.1) or (tolC [WP_067369409_1] and ABD043_RS12915 [WP_067369776_1] and WP_082970799.1).
- H+ [periplasm] + Indole [periplasm] <=> H+ [cytosol] + Indole [cytosol]. Indole transport via proton symport, reversible (periplasm), encoded by mtr [WP_067367896_1].
- Lactose [cytosol] + H+ [periplasm] => H+ [cytosol] + Lactose [periplasm]. Lactose transport via proton aniport (periplasm), encoded by ABD043_RS05255 [WP_067362287_1].
- H+ [periplasm] + Lactose [periplasm] <=> H+ [cytosol] + Lactose [cytosol]. Lactose transport via proton symport (periplasm), no gene assigned.
- H+ [periplasm] + L-Lysine [periplasm] => H+ [cytosol] + L-Lysine [cytosol]. L-lysine transport in via proton symport (periplasm), encoded by ABD043_RS07665 [WP_067361058_1].
- L-Lysine [cytosol] + H+ [periplasm] => H+ [cytosol] + L-Lysine [periplasm]. L-lysine transport out via proton antiport (cytoplasm to periplasm), encoded by argO [WP_067360582_1] or ABD043_RS15650 [WP_067368635_1].
- ATP [cytosol] + H2O [cytosol] + Spermidine [periplasm] => ADP [cytosol] + H+ [cytosol] + Phosphate [cytosol] + Spermidine [cytosol]. Spermidine transport via ABC system (periplasm) (EC 3.6.3.31), encoded by potA [WP_067366362_1] and potB [WP_067366365_1] and potC [WP_067366368_1] and potD [WP_067366371_1].
- Spermidine [cytosol] + H+ [periplasm] => H+ [cytosol] + Spermidine [periplasm]. Spermidine transport out via proton antiport (periplasm), encoded by mdtI [WP_067362634_1] and mdtJ [WP_067362637_1].
- ATP [cytosol] + H2O [cytosol] + L-Threonine [periplasm] => ADP [cytosol] + H+ [cytosol] + Phosphate [cytosol] + L-Threonine [cytosol]. L-threonine transport via ABC system (periplasm), encoded by WP_067366787.1 and livH [WP_067366790_1] and ABD043_RS11705 [WP_067366793_1] and livG [WP_067366796_1] and livF [WP_067366799_1].
- L-Threonine [cytosol] + H+ [periplasm] => H+ [cytosol] + L-Threonine [periplasm]. L-threonine efflux transport via proton antiport (periplasm), encoded by ABD043_RS10705 [WP_067366288_1] or ABD043_RS16615 [WP_067369391_1] or WP_082970638.1.
- H+ [periplasm] + L-Threonine [periplasm] <=> H+ [cytosol] + L-Threonine [cytosol]. L-threonine reversible transport via proton symport (periplasm), encoded by tdcC [WP_067360913_1].

Subsystem: Transport, Inner Membrane